Pathway: Protein export - Caldicellulosiruptor changbaiensis
KEGG pathway ccha03060
Organism: Caldicellulosiruptor changbaiensis (Prokaryotes > Bacteria > other Bacillota > Caldicellulosiruptor)
Derived from the reference map by orthology, which does not show that the pathway is active here.
Class: Genetic Information Processing > Folding, sorting and degradation

Genes:
- secY (ELD05_04750): preprotein translocase subunit SecY [K03076]
- secE (ELD05_05040): preprotein translocase subunit SecE [K03073]
- secG (ELD05_03595): preprotein translocase subunit SecG [K03075]
- secD (ELD05_02905): protein translocase subunit SecD [K03072]
- secF (ELD05_02910): protein translocase subunit SecF [K03074]
- yajC (ELD05_01375): preprotein translocase subunit YajC [K03210]
- ELD05_13860: YidC/Oxa1 family membrane protein insertase [K03217]
- secA (ELD05_03640): preprotein translocase subunit SecA [K03070; EC 7.4.2.8]
- ELD05_05350: signal recognition particle protein [K03106; EC 3.6.5.4]
- ftsY (ELD05_08335): signal recognition particle-docking protein FtsY [K03110]
- lepB (ELD05_07770): signal peptidase I [K03100; EC 3.4.21.89]
- lspA (ELD05_02285): signal peptidase II [K03101; EC 3.4.23.36]
- lspA (ELD05_06605): signal peptidase II [K03101; EC 3.4.23.36]
